Lipoic acid metabolism in Erwinia carotovora subsp. atroseptica (strain SCRI 1043 / ATCC BAA-672)
Subsystem of Path2Models BMID000000140980, a genome-scale metabolic model of Erwinia carotovora subsp. atroseptica (strain SCRI 1043 / ATCC BAA-672). It holds 4 reactions and 2 genes.
The model assigns no subsystems; reactions are grouped by the KEGG pathway of their KEGG reaction, so a group may be only a fragment of its pathway. Arrows are two-way because the pipeline did not curate directions.

reaction | equation | compartment | EC | gene rule | PMID
protein N6-(octanoyl)lysine:sulfur sulfurtransferase | 2 5'-deoxyadenosine + 2 L-methionine zwitterion + a [lipoyl-carrier protein] N6-lipoyl-L-lysine <=> 2 S-adenosyl-L-methionine + Protein N6-(octanoyl)lysine + 2 a sulfur acceptor | intracellular | 2.8.1.8 | ECA1297 | -
octanoyl-[acp]:protein N6-octanoyltransferase | apoprotein + octanoyl-[acyl-carrier protein] <=> Protein N6-(octanoyl)lysine + holo-[acyl-carrier protein] | intracellular | 2.3.1.181 | ECA1298 | -
lipoyl-[acp]:protein N6-lipoyltransferase | holo-[acyl-carrier protein] + a [lipoyl-carrier protein] N6-lipoyl-L-lysine <=> Lipoyl-[acp] + apoprotein | intracellular | 2.3.1.181 | ECA1298 | -
octanoyl-[acp]:sulfur sulfurtransferase | 2 5'-deoxyadenosine + 2 L-methionine zwitterion + Lipoyl-[acp] <=> 2 S-adenosyl-L-methionine + 2 a sulfur acceptor + octanoyl-[acyl-carrier protein] | intracellular | 2.8.1.8 | ECA1297 | -